Putative Transporters in Arcobacter nitrofigilis DSM 7299
Subsystem of EMBL GEMs Arcobacter nitrofigilis DSM 7299, a genome-scale metabolic model of Arcobacter nitrofigilis DSM 7299. It holds 4 reactions.
The model file names no subsystems; reactions are grouped by the subsystem or pathway that their identifiers have in BiGG, VMH, KEGG or MetaCyc, so a group may be only a fragment of its pathway.

- Cyanate [extracellular space] + H+ [extracellular space] => Cyanate [cytosol] + H+ [cytosol]. Cyanate transport via proton symport, no gene assigned.
- D-Galactarate [extracellular space] + H+ [extracellular space] <=> D-Galactarate [cytosol] + H+ [cytosol]. D-galactarte transport via proton symport, reversible, no gene assigned.
- D-Glucarate [extracellular space] + H+ [extracellular space] <=> D-Glucarate [cytosol] + H+ [cytosol]. D-glucarate transport via proton symport, reversible, no gene assigned.
- 3-(3-hydroxy-phenyl)propionate [extracellular space] + H+ [extracellular space] <=> 3-(3-hydroxy-phenyl)propionate [cytosol] + H+ [cytosol]. 3-(3-hydroxyphenyl)propionate transport via proton symport, reversible, no gene assigned.